Acarbose and validamycin biosynthesis - Ferroplasma acidiphilum
KEGG pathway fai00525
Organism: Ferroplasma acidiphilum (Prokaryotes > Archaea > Thermoplasmatota > Ferroplasma)
The steps and any description are KEGG's general ones. This genome's genes are matched to them by orthology.
Class: Metabolism > Biosynthesis of other secondary metabolites

[Reactions]
* D-Glucose 1-phosphate => dTDP-glucose. dTTP + D-Glucose 1-phosphate <=> Diphosphate + dTDP-glucose (R02328, EC 2.7.7.24). Catalysed by glucose-1-phosphate thymidylyltransferase: FAD_0876.
* dTDP-glucose => dTDP-4-oxo-6-deoxy-D-glucose. dTDP-glucose <=> dTDP-4-oxo-6-deoxy-D-glucose + H2O (R06513, EC 4.2.1.46). Catalysed by dTDP-glucose 4,6-dehydratase: FAD_0874.
